Purine biosynthesis in Pleionea HL-JVS1

Genome GCF_031198435.1 (Gammaproteobacteria); 16 of 20 orthologous groups present.

- PurF, Glutamine phosphoribosylpyrophosphate amidotransferase (COG0034; EC 2.4.2.14): Q9312_RS01995 (WP_309202849.1, 507 aa)
  5-phospho-beta-D-ribosylamine + L-glutamate + diphosphate = 5-phospho-alpha-D-ribose 1-diphosphate + L-glutamine + H2O
- PurD, Phosphoribosylamine-glycine ligase (COG0151; EC 6.3.4.13): Q9312_RS11445 (WP_309200984.1, 426 aa)
  5-phospho-beta-D-ribosylamine + glycine + ATP = N(1)-(5-phospho-beta-D-ribosyl)glycinamide + ADP + phosphate + H(+)
- PurN, Folate-dependent phosphoribosylglycinamide formyltransferase (COG0299; EC 2.1.2.2): Q9312_RS01090 (WP_309202675.1, 216 aa)
  N(1)-(5-phospho-beta-D-ribosyl)glycinamide + (6R)-10-formyltetrahydrofolate = N(2)-formyl-N(1)-(5-phospho-beta-D-ribosyl)glycinamide + (6S)-5,6,7,8-tetrahydrofolate + H(+)
- PurT, Formate-dependent phosphoribosylglycinamide formyltransferase (COG0027; EC 2.1.2.-): Q9312_RS03175 (WP_309203097.1, 396 aa)
- PurL1, Phosphoribosylformylglycinamidine (FGAM) synthase, synthetase domain (COG0046; EC 6.3.5.3): Q9312_RS06310 (WP_309203740.1, 1293 aa)
  N(2)-formyl-N(1)-(5-phospho-beta-D-ribosyl)glycinamide + L-glutamine + ATP + H2O = 2-formamido-N(1)-(5-O-phospho-beta-D-ribosyl)acetamidine + L-glutamate + ADP + phosphate + H(+)
- PurL2, Phosphoribosylformylglycinamidine (FGAM) synthase, glutamine amidotransferase domain (COG0047; EC 6.3.5.3): Q9312_RS06310 (WP_309203740.1, 1293 aa)
  N(2)-formyl-N(1)-(5-phospho-beta-D-ribosyl)glycinamide + L-glutamine + ATP + H2O = 2-formamido-N(1)-(5-O-phospho-beta-D-ribosyl)acetamidine + L-glutamate + ADP + phosphate + H(+)
- PurM, Phosphoribosylaminoimidazole (AIR) synthetase (COG0150; EC 6.3.3.1): Q9312_RS01095 (WP_309202676.1, 347 aa)
  2-formamido-N(1)-(5-O-phospho-beta-D-ribosyl)acetamidine + ATP = 5-amino-1-(5-phospho-beta-D-ribosyl)imidazole + ADP + phosphate + H(+)
- PurK, Phosphoribosylaminoimidazole carboxylase (NCAIR synthetase) (COG0026; EC 6.3.4.18): Q9312_RS16330 (WP_309201934.1, 383 aa)
  5-amino-1-(5-phospho-beta-D-ribosyl)imidazole + hydrogencarbonate + ATP = 5-carboxyamino-1-(5-phospho-D-ribosyl)imidazole + ADP + phosphate + 2 H(+)
- PurE, Phosphoribosylcarboxyaminoimidazole (NCAIR) mutase (COG0041; EC 5.4.99.18): Q9312_RS16335 (WP_309201935.1, 160 aa)
  5-carboxyamino-1-(5-phospho-D-ribosyl)imidazole + H(+) = 5-amino-1-(5-phospho-D-ribosyl)imidazole-4-carboxylate
- PurC, Phosphoribosylaminoimidazole-succinocarboxamide (SAICAR) synthase (COG0152; EC 6.3.2.6): Q9312_RS04760 (WP_309203433.1, 368 aa)
  5-amino-1-(5-phospho-D-ribosyl)imidazole-4-carboxylate + L-aspartate + ATP = (2S)-2-[5-amino-1-(5-phospho-beta-D-ribosyl)imidazole-4-carboxamido]succinate + ADP + phosphate + 2 H(+)
- PurB, Adenylosuccinate lyase (COG0015; EC 4.3.2.2): Q9312_RS03545 (WP_309203170.1, 454 aa)
  (1) N(6)-(1,2-dicarboxyethyl)-AMP = fumarate + AMP. (2) (2S)-2-[5-amino-1-(5-phospho-beta-D-ribosyl)imidazole-4-carboxamido]succinate = 5-amino-1-(5-phospho-beta-D-ribosyl)imidazole-4-carboxamide + fumarate
- PurH, Phosphoribosylaminoimidazolecarboxamide formyltransferase (AICAR transformylase) (COG0138; EC 2.1.2.3): Q9312_RS11435 (WP_309200982.1, 523 aa)
  (6R)-10-formyltetrahydrofolate + 5-amino-1-(5-phospho-beta-D-ribosyl)imidazole-4-carboxamide = 5-formamido-1-(5-phospho-D-ribosyl)imidazole-4-carboxamide + (6S)-5,6,7,8-tetrahydrofolate
- PurA, Adenylosuccinate synthase (COG0104; EC 6.3.4.4): Q9312_RS08720 (WP_309204210.1, 432 aa)
  IMP + L-aspartate + GTP = N(6)-(1,2-dicarboxyethyl)-AMP + GDP + phosphate + 2 H(+)
- GuaB, IMP dehydrogenase/GMP reductase (COG0516; EC 1.1.1.205): Q9312_RS08010 (WP_309204487.1, 489 aa)
  IMP + NAD(+) + H2O = XMP + NADH + H(+)
- GuaA1, GMP synthase, glutamine amidotransferase domain (COG0518; EC 6.3.5.2): Q9312_RS05630 (WP_309203607.1, 251 aa), Q9312_RS08005 (WP_309204071.1, 525 aa)
  XMP + L-glutamine + ATP + H2O = GMP + L-glutamate + AMP + diphosphate + 2 H(+)
- GuaA2, GMP synthase, PP-ATPase domain/subunit (COG0519; EC 6.3.5.2): Q9312_RS08005 (WP_309204071.1, 525 aa)
  XMP + L-glutamine + ATP + H2O = GMP + L-glutamate + AMP + diphosphate + 2 H(+)
Not found in this genome: PurU (COG0788), PurS (COG1828), PurP (COG1759), PurO (COG3363)
